Organism: Isoptericola variabilis 225. Proteins placed by automatic annotation (unreviewed entries).

Sub-pathway: (R)-pantoate from 3-methyl-2-oxobutanoate
Step 1 of 2: 3-methyl-2-oxobutanoate hydroxymethyltransferase (EC 2.1.2.11). Genes: panB (Isova_1868, F6FX13)
  (6R)-5,10-methylene-5,6,7,8-tetrahydrofolate + 3-methyl-2-oxobutanoate + H2O = 2-dehydropantoate + (6S)-5,6,7,8-tetrahydrofolate [RHEA:11824]
Step 2 of 2: 2-dehydropantoate 2-reductase (EC 1.1.1.169). Genes: Isova_2024 (F6FPM8)
  (R)-pantoate + NADP(+) = 2-dehydropantoate + NADPH + H(+) [RHEA:16233]

Sub-pathway: beta-alanine from L-aspartate
Step 1 of 1: aspartate 1-decarboxylase (EC 4.1.1.11). Genes: panD (Isova_2647, F6FTX9)
  L-aspartate + H(+) = beta-alanine + CO2 [RHEA:19497]

Sub-pathway: (R)-pantothenate from (R)-pantoate and beta-alanine
Step 1 of 1: pantoate--beta-alanine ligase (AMP-forming) (EC 6.3.2.1). Genes: panC (Isova_2648, F6FTY0)
  (R)-pantoate + beta-alanine + ATP = (R)-pantothenate + AMP + diphosphate + H(+) [RHEA:10912]

Pathway: (R)-pantothenate biosynthesis (cofactor biosynthesis) in Isoptericola variabilis 225.
